Pathway: O-Antigen nucleotide sugar biosynthesis - Paradevosia tibetensis
KEGG pathway yti00541
Organism: Paradevosia tibetensis (Prokaryotes > Bacteria > Alphaproteobacteria > Paradevosia)
Derived from the reference map by orthology, which does not show that the pathway is active here.
Class: Metabolism > Glycan biosynthesis and metabolism

dTDP-L-Rha biosynthesis, Glc-1P => dTDP-L-Rha (module M00793, complete in this genome):
Step 1: D-Glucose 1-phosphate => dTDP-glucose. dTTP + D-Glucose 1-phosphate <=> Diphosphate + dTDP-glucose (R02328, EC 2.7.7.24). Catalysed by glucose-1-phosphate thymidylyltransferase: rfbA (FNA67_02075).
Step 2: dTDP-glucose => dTDP-4-oxo-6-deoxy-D-glucose. dTDP-glucose <=> dTDP-4-oxo-6-deoxy-D-glucose + H2O (R06513, EC 4.2.1.46). Catalysed by dTDP-glucose 4,6-dehydratase: rfbB (FNA67_02080).
Step 3: dTDP-4-oxo-6-deoxy-D-glucose <=> dTDP-4-dehydro-beta-L-rhamnose (R06514, EC 5.1.3.13). Catalysed by dTDP-4-dehydrorhamnose 3,5-epimerase: rfbC (FNA67_02070).
Step 4: dTDP-4-dehydro-beta-L-rhamnose => dTDP-L-rhamnose. dTDP-L-rhamnose + NADP+ <=> dTDP-4-dehydro-beta-L-rhamnose + NADPH + H+ (R02777, EC 1.1.1.133). Catalysed by dTDP-4-dehydrorhamnose reductase: rfbD (FNA67_05715).

UDP-GalNAcA biosynthesis, UDP-GlcNAc => UDP-GalNAcA (module M01036, partly present):
Step 1: UDP-N-acetyl-alpha-D-glucosamine => UDP-N-acetyl-2-amino-2-deoxy-D-glucuronate. UDP-N-acetyl-alpha-D-glucosamine + 2 NAD+ + H2O <=> UDP-N-acetyl-2-amino-2-deoxy-D-glucuronate + 2 NADH + 2 H+ (R00421, EC 1.1.1.136). Catalysed by UDP-N-acetyl-D-glucosamine/UDP-N-acetyl-D-galactosamine dehydrogenase: tviB (FNA67_00350).
Step 2: UDP-N-acetyl-2-amino-2-deoxy-D-glucuronate <=> UDP-N-acetyl-D-galactosaminuronic acid. Reaction R08706. No gene is listed for this step.
Step 3: From the substrate of step 1: UDP-N-acetyl-alpha-D-glucosamine => UDP-N-acetyl-D-galactosamine. Reaction R00418. No gene is listed for this step.
Step 4: UDP-N-acetyl-D-galactosamine => UDP-N-acetyl-D-galactosaminuronic acid. UDP-N-acetyl-D-galactosamine + 2 NAD+ + H2O <=> UDP-N-acetyl-D-galactosaminuronic acid + 2 NADH + 2 H+ (R06894, EC 1.1.1.-). Catalysed by UDP-N-acetyl-D-glucosamine/UDP-N-acetyl-D-galactosamine dehydrogenase: tviB.

Further reactions:
UDP-glucose => UDP-glucuronate. UDP-glucose + H2O + 2 NAD+ <=> UDP-glucuronate + 2 NADH + 2 H+ (R00286, EC 1.1.1.22). Catalysed by UDPglucose 6-dehydrogenase: FNA67_00340.
N-Acetyl-D-mannosamine => N-Acetyl-D-mannosamine 6-phosphate. ATP + N-Acetyl-D-mannosamine <=> ADP + N-Acetyl-D-mannosamine 6-phosphate (R02705, EC 2.7.1.60). Catalysed by N-acetylmannosamine-6-phosphate 2-epimerase / N-acetylmannosamine kinase: FNA67_06195.
UDP-N-acetyl-alpha-D-glucosamine <=> UDP-N-acetyl-D-mannosamine (R00420, EC 5.1.3.14). Catalysed by UDP-N-acetylglucosamine 2-epimerase (non-hydrolysing): FNA67_00345.
D-Mannose 1-phosphate <=> GDP-mannose. GTP + D-Mannose 1-phosphate <=> Diphosphate + GDP-mannose (R00885, EC 2.7.7.13). Catalysed by mannose-1-phosphate guanylyltransferase: FNA67_09145.
N-Acetylneuraminate => N-Acetyl-D-mannosamine. N-Acetylneuraminate <=> N-Acetyl-D-mannosamine + Pyruvate (R01811, EC 4.1.3.3). Catalysed by N-acetylneuraminate lyase: FNA67_09070.
D-Glucose 1-phosphate <=> UDP-glucose. UTP + D-Glucose 1-phosphate <=> Diphosphate + UDP-glucose (R00289, EC 2.7.7.9). Catalysed by UTP--glucose-1-phosphate uridylyltransferase: galU (FNA67_12455), galU (FNA67_18400).
N-Acetyl-alpha-D-glucosamine 1-phosphate => UDP-N-acetyl-alpha-D-glucosamine. UTP + N-Acetyl-alpha-D-glucosamine 1-phosphate <=> Diphosphate + UDP-N-acetyl-alpha-D-glucosamine (R00416, EC 2.7.7.23). Catalysed by bifunctional UDP-N-acetylglucosamine pyrophosphorylase / glucosamine-1-phosphate N-acetyltransferase: glmU (FNA67_10935).

Compounds on the reference map, across all species:
UDP-glucose; UDP-N-acetyl-alpha-D-glucosamine; GDP-mannose; D-Glucose 1-phosphate; CMP-N-acetylneuraminate; UDP-glucuronate; D-Ribulose 5-phosphate; UDP-N-acetyl-D-galactosamine; N-Acetylneuraminate; D-Mannose 6-phosphate; GDP-L-fucose; CDP-glucose; D-Mannose 1-phosphate; N-Acetyl-D-mannosamine; dTDP-4-dehydro-beta-L-rhamnose; dTDP-glucose; Ferricytochrome b5; Ferrocytochrome b5; D-Arabinose 5-phosphate; UDP-N-acetyl-D-mannosamine; 3-Deoxy-D-manno-octulosonate; CDP-4-dehydro-6-deoxy-D-glucose; GDP-4-dehydro-6-deoxy-D-mannose; CDP-abequose; UDP-L-rhamnose; UDP-L-iduronate; GDP-6-deoxy-D-talose; GDP-6-deoxy-D-mannose; dTDP-6-deoxy-beta-L-talose; dTDP-L-rhamnose; N-Glycoloyl-neuraminate; CDP-3,6-dideoxy-D-glucose; CDP-3,6-dideoxy-D-mannose; CMP-N-glycoloylneuraminate; UDP-4-dehydro-6-deoxy-D-glucose; CMP-3-deoxy-D-manno-octulosonate; N-Acetyl-D-mannosamine 6-phosphate; dTDP-4-amino-4,6-dideoxy-D-glucose; CDP-4-dehydro-3,6-dideoxy-D-glucose; dTDP-4-amino-4,6-dideoxy-D-galactose; 3-Deoxy-D-manno-octulosonate 8-phosphate; N-Acetyl-alpha-D-glucosamine 1-phosphate; UDP-N-acetyl-2-amino-2-deoxy-D-glucuronate; UDP-2-acetamido-4-dehydro-2,6-dideoxyglucose; UDP-2-acetamido-4-amino-2,4,6-trideoxy-alpha-D-glucose; Sedoheptulose 7-phosphate; dTDP-4-acetamido-4,6-dideoxy-D-glucose; UDP-N-acetyl-D-mannosaminouronate; N-Acetylneuraminate 9-phosphate; ADP-D-glycero-beta-D-manno-heptose; ADP-L-glycero-beta-D-manno-heptose; dTDP-D-fucose; D-glycero-beta-D-manno-Heptose 7-phosphate; D-glycero-beta-D-manno-Heptose 1-phosphate; D-glycero-beta-D-manno-Heptose 1,7-bisphosphate; dTDP-4-oxo-6-deoxy-D-glucose; dTDP-3-oxo-6-deoxy-D-glucose; dTDP-3-amino-3,6-dideoxy-D-glucose; UDP-N-acetyl-D-galactosaminuronic acid; UDP-L-Ara4N; UDP-L-Ara4FN; UDP-L-Ara4O; Undecaprenyl phosphate alpha-L-Ara4FN; Undecaprenyl phosphate alpha-L-Ara4N; CDP-4-dehydro-3,6-dideoxy-D-glucose epimer; CDP-ascarylose; UDP-4-keto-rhamnose; UDP-2,3-diacetamido-2,3-dideoxy-alpha-D-glucuronate; UDP-2,3-diacetamido-2,3-dideoxy-alpha-D-mannuronate; UDP-2-acetamido-2,6-dideoxy-beta-L-arabino-hexos-4-ulose; D-glycero-alpha-D-manno-Heptose 7-phosphate; D-glycero-alpha-D-manno-Heptose 1,7-bisphosphate; D-glycero-alpha-D-manno-Heptose 1-phosphate; GDP-D-glycero-alpha-D-manno-heptose; dTDP-3-amino-3,6-dideoxy-alpha-D-galactopyranose; dTDP-3-dehydro-6-deoxy-alpha-D-galactopyranose; UDP-4-amino-4,6-dideoxy-N-acetyl-beta-L-altrosamine; UDP-2,4-bis(acetamido)-2,4,6-trideoxy-beta-L-altropyranose; 2,4-Bis(acetamido)-2,4,6-trideoxy-beta-L-altropyranose; Pseudaminic acid; CMP-pseudaminic acid; dTDP-3-acetamido-3,6-dideoxy-alpha-D-galactopyranose; UDP-N,N'-diacetylbacillosamine; UDP-2-acetamido-3-amino-2,3-dideoxy-alpha-D-glucuronate; UDP-2-acetamido-2-deoxy-alpha-D-ribo-hex-3-uluronate; dTDP-4-acetamido-4,6-dideoxy-alpha-D-galactose; N,N'-Diacetyllegionaminate; CMP-N,N'-diacetyllegionaminate; 2,4-Diacetamido-2,4,6-trideoxy-D-mannopyranose; GDP-4-dehydro-3,6-dideoxy-alpha-D-mannose; GDP-beta-L-colitose; GDP-4-amino-4,6-dideoxy-alpha-D-mannose; GDP-4-acetamido-4,6-dideoxy-alpha-D-mannose; dTDP-alpha-D-fucofuranose; UDP-2-acetamido-2,6-dideoxy-beta-L-talose; UDP-2-acetamido-2,6-dideoxy-beta-L-lyxo-4-hexulose; UDP-N-acetyl-beta-L-fucosamine; 3-Deoxy-D-glycero-D-galacto-non-2-ulopyranosonate; 3-Deoxy-D-glycero-D-galacto-non-2-ulopyranosonate 9-phosphate; CMP-3-deoxy-D-glycero-D-galacto-non-2-ulopyranosonate; UDP-2-acetamido-2-deoxy-alpha-D-galacturonamide; UDP-2,3-dideoxy-2-acetamido-3-acetamidino-alpha-D-mannuronic acid; UDP-2-acetamido-4-(D-alanylamino)-2,4,6-trideoxy-alpha-D-glucopyranose; UDP-2-acetamido-4-(D-alanylamino)-2,4,6-trideoxy-alpha-D-mannopyranose; 2-Acetamido-4-(D-alanylamino)-2,4,6-trideoxy-D-mannopyranose; 5-N-Acetyl-7-N-(D-alanyl)-legionaminic acid; CMP-5-N-acetyl-7-N-(D-alanyl)-legionaminic acid; UDP-2,4-diacetamido-2,4,6-trideoxy-beta-L-idose; UDP-2,4-diacetamido-2,4,6-trideoxy-beta-L-gulose; 2,4-Diacetamido-2,4,6-trideoxy-beta-L-gulose; 5,7-Diacetamido-3,5,7,9-tetradeoxy-L-glycero-D-galacto-non-2-ulosonic acid; CMP-5,7-diacetamido-3,5,7,9-tetradeoxy-L-glycero-D-galacto-non-2-ulosonic acid; dTDP-3-acetamido-3,6-dideoxy-alpha-D-glucose; UDP-2-acetamido-2,6-dideoxy-alpha-D-galactose; UDP-2-acetamido-2,6-dideoxy-alpha-D-glucose; UDP-2,6-dideoxy-2-acetamidino-beta-L-galactose; UDP-4-amino-4,6-dideoxy-N-acetyl-beta-L-idosamine; GDP-N-formyl-alpha-D-perosamine; UDP-2-acetamido-4-amino-2,4,6-trideoxy-D-galactose; UDP-2-acetamido-2-deoxy-L-altruronic acid; UDP-N-acetyl-alpha-D-xylosamine; UDP-yelosamine

Modules complete in this genome:
dTDP-L-Rha biosynthesis, Glc-1P => dTDP-L-Rha (M00793)

Related pathways:
Pentose phosphate pathway; Fructose and mannose metabolism; Amino sugar and nucleotide sugar metabolism; Lipopolysaccharide biosynthesis
